One subsystem of AGORA2 Vibrio mimicus VM603, a genome-scale metabolic model of Vibrio mimicus VM603, version 2.01: 13 reactions and 20 genes.

- L-alanine + glyoxylate => Glycine + Pyruvate in the cytosol. Alanine glyoxylate aminotransferase (irreversible) (EC 2.6.1.44), encoded by VMB_RS03225 and VMB_RS03225. MetaNetX MNXR574.
- L-alanine + H2O + NAD+ => H+ + NADH + Ammonium + Pyruvate in the cytosol. L-alanine dehydrogenase (EC 1.4.1.1), encoded by 671074.4.2707.peg.
- L-alanine <=> D-alanine in the cytosol. Alanine Racemase (EC 5.1.1.1), encoded by 671074.4.2246.peg. Rhea 20252; KEGG R00401; MetaNetX MNXR95693.
- 2 D-alanine + ATP => ADP + D-Alanyl-D-alanine + H+ + phosphate in the cytosol. D-alanine--D-alanine ligase (EC 6.3.2.4), no gene assigned. MetaNetX MNXR614.
- D-alanine + FAD + H2O => FADH2 + Ammonium + Pyruvate in the cytosol. D-Amino acid dehydrogenase (EC 1.4.99.1), encoded by WP_000453477.1 or VMB_RS02300. MetaNetX MNXR82105.
- N-acetyl-L-aspartate(2-) + H2O => Acetate + L-aspartate in the cytosol. N-Acetyl-L-Aspartate Amidohydrolase (EC 3.5.1.15), encoded by WP_000158749.1 or VMB_RS17275. MetaNetX MNXR101806.
- L-aspartate + ATP + L-citrulline => AMP + N(omega)-(L-Arginino)succinate + H+ + Diphosphate in the cytosol. Argininosuccinate Synthase (EC 6.3.4.5), encoded by 671074.4.1957_23.peg. Rhea 10935; KEGG R01954; MetaNetX MNXR95949.
- N(omega)-(L-Arginino)succinate <=> L-arginine + Fumarate in the cytosol. Argininosuccinate Lyase (EC 4.3.2.1), encoded by 671074.4.1958_26.peg or 671074.4.2602_25.peg. Rhea 24023; KEGG R01086; MetaNetX MNXR95948.
- L-aspartate + ATP + L-glutamine + H2O => AMP + L-asparagine + L-glutamate + H+ + Diphosphate in the cytosol. Asparagine Synthase (Glutamine-Hydrolysing) (EC 6.3.5.4), encoded by 671074.4.3334_11.peg. Rhea 12231; KEGG R00578; MetaNetX MNXR96059.
- L-asparagine + H+ + Hydroxylamine <=> L-Aspartylhydroxamate + Ammonium in the cytosol. L-Asparagine:hydroxylamine gamma-aspartyltransferase, encoded by DYA86_RS06755.
- L-asparagine + H2O => L-aspartate + Ammonium in the cytosol. L-Asparagine Amidohydrolase / Cyanoamino Acid Metabolism / Nitrogen Metabolism Ec:3.5.1.1 Ec:3.5.1.38, encoded by 671074.4.2782_16.peg or 671074.4.298_15.peg. MetaNetX MNXR81754.
- L-aspartate => Fumarate + Ammonium in the cytosol. L-aspartase (EC 4.3.1.1), encoded by VMB_RS09305 or aspA. Rhea 16604; KEGG R00490; MetaNetX MNXR96099.
- 2-Oxoglutarate + L-aspartate <=> L-glutamate + Oxaloacetate in the cytosol. Aspartate Transaminase (EC 2.6.1.1), encoded by 671074.4.1102.peg or 671074.4.3102.peg or 671074.4.3867.peg or 671074.4.801.peg. Rhea 21827; KEGG R00355; MetaNetX MNXR96079.

Genes: VMB_RS03225, 671074.4.2707.peg, 671074.4.2246.peg, 671074.4.1958_26.peg, 671074.4.2602_25.peg, 671074.4.1957_23.peg, 671074.4.3334_11.peg, VMB_RS09305, aspA, 671074.4.1102.peg, 671074.4.3102.peg, 671074.4.3867.peg, 671074.4.801.peg, WP_000453477.1, VMB_RS02300, DYA86_RS06755, WP_000158749.1, VMB_RS17275, 671074.4.2782_16.peg, 671074.4.298_15.peg

Subsystem: Alanine and aspartate metabolism